A KEGG organism pathway
Organism: Bacteroides ovatus (Prokaryotes > Bacteria > Bacteroidota > Bacteroides)
Projected from a reference pathway through KEGG orthologs, so not all of it need apply to this organism.

[Reactions]
* L-Glutamate => 4-Aminobutanoate. L-Glutamate <=> 4-Aminobutanoate + CO2 (R00261, EC 4.1.1.15). Catalysed by glutamate decarboxylase: gadB (Bovatus_02705).
* Propan-2-ol <=> Acetone. Propan-2-ol + NAD+ <=> Acetone + NADH + H+ (R10703, EC 1.1.1.-). Catalysed by alcohol dehydrogenase: yjmD_2 (Bovatus_04738).
* Succinate <=> Fumarate. Quinone + Succinate <=> Hydroquinone + Fumarate (R02164, EC 1.3.5.1). Catalysed by succinate dehydrogenase flavoprotein subunit: frdA (Bovatus_03087); succinate dehydrogenase iron-sulfur subunit: frdB (Bovatus_03088); succinate dehydrogenase cytochrome b subunit: Bovatus_03086.
* Pyruvate => Acetyl-CoA. Acetyl-CoA + Formate <=> CoA + Pyruvate (R00212, EC 2.3.1.54). Catalysed by formate C-acetyltransferase: pflB (Bovatus_04977).
* Pyruvate => (S)-2-Acetolactate. (S)-2-Acetolactate + CO2 <=> 2 Pyruvate (R00226, EC 2.2.1.6). Catalysed by acetolactate synthase I/II/III large subunit: ilvG (Bovatus_02122); acetolactate synthase I/III small subunit: ilvH (Bovatus_02121).
* Pyruvate => Acetyl-CoA. 2 Reduced ferredoxin + Acetyl-CoA + CO2 + 2 H+ <=> 2 Oxidized ferredoxin + Pyruvate + CoA (R01196, EC 1.2.7.1, 1.2.7.11). Catalysed by 2-oxoglutarate/2-oxoacid ferredoxin oxidoreductase subunit alpha: korA_1 (Bovatus_00180), korA_2 (Bovatus_02921); 2-oxoglutarate/2-oxoacid ferredoxin oxidoreductase subunit beta: korB_1 (Bovatus_00178), korB_2 (Bovatus_02922); pyruvate-ferredoxin/flavodoxin oxidoreductase: nifJ (Bovatus_01815).
* Butanoyl-CoA <=> Butanoylphosphate. Butanoyl-CoA + Orthophosphate <=> CoA + Butanoylphosphate (R01174, EC 2.3.1.19). Catalysed by phosphate butyryltransferase: pta_1 (Bovatus_02691).
* Butanoic acid <=> Butanoylphosphate. ATP + Butanoic acid <=> ADP + Butanoylphosphate (R01688, EC 2.7.2.7). Catalysed by butyrate kinase: buk2 (Bovatus_02692).
* Glutaconyl-1-CoA => Crotonoyl-CoA. Glutaconyl-1-CoA <=> Crotonoyl-CoA + CO2 (R03028, EC 1.3.8.6, 7.2.4.5). Catalysed by carboxybiotin decarboxylase: gcdB_1 (Bovatus_01771), gcdB_2 (Bovatus_01782), madB (Bovatus_04664); glutaconyl-CoA/methylmalonyl-CoA decarboxylase subunit gamma: gcdC_2 (Bovatus_01770).

Name of this pathway: Butanoate metabolism - Bacteroides ovatus
KEGG pathway boa00650
Class: Metabolism > Carbohydrate metabolism
